# RNA biosynthesis > RNA polymerase II-dependent transcription > transcription co-activation > SAGA complex > SPT recruitment module

Organism: Ceratophyllum demersum
Source: MapMan bin assignment (PLAZA 5.0)

RNA biosynthesis > RNA polymerase II-dependent transcription > transcription co-activation > SAGA complex > SPT recruitment module > component ADA1 (7):
CDE06G0111 CDE02G2875 CDE07G2077 CDE04G0117 CDE02G3370 CDE05G1490 CDE04G2118

RNA biosynthesis > RNA polymerase II-dependent transcription > transcription co-activation > SAGA complex > SPT recruitment module > component SPT20/ADA5 (3):
CDE06G0789, CDE07G0363, CDE07G1198

RNA biosynthesis > RNA polymerase II-dependent transcription > transcription co-activation > SAGA complex > SPT recruitment module > component HAF/TAF1 (2):
CDE08G0555, CDE08G1500

RNA biosynthesis > RNA polymerase II-dependent transcription > transcription co-activation > SAGA complex > SPT recruitment module > component SPT3/TAF13 (1):
CDE02G4247

Identifier: 15.3.4.3.3
Parent bin: RNA biosynthesis > RNA polymerase II-dependent transcription > transcription co-activation > SAGA complex
Child terms with annotated genes: RNA biosynthesis > RNA polymerase II-dependent transcription > transcription co-activation > SAGA complex > SPT recruitment module > component ADA1 (7); RNA biosynthesis > RNA polymerase II-dependent transcription > transcription co-activation > SAGA complex > SPT recruitment module > component SPT20/ADA5 (3); RNA biosynthesis > RNA polymerase II-dependent transcription > transcription co-activation > SAGA complex > SPT recruitment module > component HAF/TAF1 (2); RNA biosynthesis > RNA polymerase II-dependent transcription > transcription co-activation > SAGA complex > SPT recruitment module > component SPT3/TAF13 (1)
